Tetrahydrofolate interconversion in Williamsia limnetica

Class: One-carbon metabolism. Proteins placed by automatic annotation (unreviewed entries).

Member: glycine hydroxymethyltransferase (EC 2.1.2.1). Genes: glyA (DFR67_11223, A0A318RFY2)
  (6R)-5,10-methylene-5,6,7,8-tetrahydrofolate + glycine + H2O = (6S)-5,6,7,8-tetrahydrofolate + L-serine [RHEA:15481]
Member: methylenetetrahydrofolate reductase (NADH) (EC 1.5.1.54); methylenetetrahydrofolate reductase [NAD(P)H] (EC 1.5.1.20). Genes: DFR67_1099 (A0A318RG02)
  (6S)-5-methyl-5,6,7,8-tetrahydrofolate + NAD(+) = (6R)-5,10-methylene-5,6,7,8-tetrahydrofolate + NADH + H(+) [RHEA:19821]
Member: methenyltetrahydrofolate cyclohydrolase (EC 3.5.4.9); methylenetetrahydrofolate dehydrogenase (NADP(+)) (EC 1.5.1.5). Genes: folD (DFR67_11299, A0A318RHS3)
  (6R)-5,10-methenyltetrahydrofolate + H2O = (6R)-10-formyltetrahydrofolate + H(+) [RHEA:23700]
  (6R)-5,10-methylene-5,6,7,8-tetrahydrofolate + NADP(+) = (6R)-5,10-methenyltetrahydrofolate + NADPH [RHEA:22812]
Other members. Genes: DFR67_10645 (A0A318RII4)
